beta-Alanine metabolism in unclassified Bacteroidales (metagenomic species pangenome msp_0991)
Subsystem of Gut microbiome atlas model msp_0991, a genome-scale metabolic model of unclassified Bacteroidales (metagenomic species pangenome msp_0991). It holds 4 reactions.
The model file names no subsystems; reactions are grouped by the subsystem or pathway that their identifiers have in BiGG, VMH, KEGG or MetaCyc, so a group may be only a fragment of its pathway.

reaction | equation | compartment | EC | gene rule | PMID
beta-Aminopropion aldehyde:NAD+ oxidoreductase | H2O + NAD + 3-Aminopropanal => NADH + 2 H+ + beta-Alanine | cytosol | 1.2.1.3 | - | -
L-Lysine:beta-alanine ligase (AMP-forming) | ATP + L-Lysine + beta-Alanine => PPi + AMP + beta-Alanyl-L-lysine | cytosol | 6.3.2.11 | - | -
L-Arginine:beta-alanine ligase (AMP-forming) | ATP + L-Arginine + beta-Alanine => PPi + AMP + beta-Alanyl-L-arginine | cytosol | 6.3.2.11 | - | -
(R)-Pantoate:beta-alanine ligase (AMP-forming) | ATP + beta-Alanine + Pantoate => PPi + AMP + PAN | cytosol | 6.3.2.1 | - | -